UMP biosynthesis via de novo pathway in Teichococcus deserti

Class: Pyrimidine metabolism. Proteins placed by automatic annotation (unreviewed entries).

Sub-pathway: (S)-dihydroorotate from bicarbonate
Step 1 of 3: carbamoyl-phosphate synthase (glutamine-hydrolyzing) (EC 6.3.5.5). Genes: BKE38_25580 (A0A1V2GVQ6)
  hydrogencarbonate + L-glutamine + 2 ATP + H2O = carbamoyl phosphate + L-glutamate + 2 ADP + phosphate + 2 H(+) [RHEA:18633]
Step 1 of 3: carbamoyl-phosphate synthase (glutamine-hydrolyzing) (EC 6.3.5.5); carbamoyl-phosphate synthase (ammonia) (EC 6.3.4.16). Genes: carB (BKE38_25565, A0A1V2GXJ6)
  hydrogencarbonate + L-glutamine + 2 ATP + H2O = carbamoyl phosphate + L-glutamate + 2 ADP + phosphate + 2 H(+) [RHEA:18633]
  hydrogencarbonate + NH4(+) + 2 ATP = carbamoyl phosphate + 2 ADP + phosphate + 2 H(+) [RHEA:18029]
Step 2 of 3: aspartate carbamoyltransferase (EC 2.1.3.2). Genes: pyrB (BKE38_02190, A0A1V2H8F1)
  carbamoyl phosphate + L-aspartate = N-carbamoyl-L-aspartate + phosphate + H(+) [RHEA:20013]

Sub-pathway: orotate from (S)-dihydroorotate (quinone route)
Step 1 of 1: dihydroorotate dehydrogenase (quinone) (EC 1.3.5.2). Genes: BKE38_27035 (A0A1V2GV12)
  (S)-dihydroorotate + a quinone = orotate + a quinol [RHEA:30187]

Sub-pathway: UMP from orotate
Step 1 of 2: orotate phosphoribosyltransferase (EC 2.4.2.10). Genes: pyrE (BKE38_00785, A0A1V2H939)
  orotidine 5'-phosphate + diphosphate = orotate + 5-phospho-alpha-D-ribose 1-diphosphate [RHEA:10380]
Step 2 of 2: orotidine-5'-phosphate decarboxylase (EC 4.1.1.23). Genes: pyrF (BKE38_18070, A0A1V2GZ04)
  orotidine 5'-phosphate + H(+) = UMP + CO2 [RHEA:11596]
